Organism: Acinetobacter amyesii. Proteins placed by automatic annotation (unreviewed entries).

Member: D-alanine--D-alanine ligase (EC 6.3.2.4). Genes: ddl (B1202_10655, A0A1T1GWU0)
  2 D-alanine + ATP = D-alanyl-D-alanine + ADP + phosphate + H(+) [RHEA:11224]
Member: UDP-N-acetylmuramate dehydrogenase (EC 1.3.1.98). Genes: murB (B1202_00615, A0A1T1H5P4)
  UDP-N-acetyl-alpha-D-muramate + NADP(+) = UDP-N-acetyl-3-O-(1-carboxyvinyl)-alpha-D-glucosamine + NADPH + H(+) [RHEA:12248]
Member: glutamate racemase (EC 5.1.1.3). Genes: murI (B1202_06615, A0A1T1H460)
  L-glutamate = D-glutamate [RHEA:12813]
Member: UDP-N-acetylmuramoyl-L-alanine--D-glutamate ligase (EC 6.3.2.9). Genes: murD (B1202_04790, A0A1T1H504)
  UDP-N-acetyl-alpha-D-muramoyl-L-alanine + D-glutamate + ATP = UDP-N-acetyl-alpha-D-muramoyl-L-alanyl-D-glutamate + ADP + phosphate + H(+) [RHEA:16429]
Member: UDP-N-acetylglucosamine 1-carboxyvinyltransferase (EC 2.5.1.7). Genes: murA (B1202_13850, A0A1T1GSL7)
  phosphoenolpyruvate + UDP-N-acetyl-alpha-D-glucosamine = UDP-N-acetyl-3-O-(1-carboxyvinyl)-alpha-D-glucosamine + phosphate [RHEA:18681]
Member: UDP-N-acetylmuramate--L-alanine ligase (EC 6.3.2.8). Genes: murC (B1202_10660, A0A1T1GWB2)
  UDP-N-acetyl-alpha-D-muramate + L-alanine + ATP = UDP-N-acetyl-alpha-D-muramoyl-L-alanine + ADP + phosphate + H(+) [RHEA:23372]
Member: UDP-N-acetylmuramoyl-L-alanyl-D-glutamate--2,6-diaminopimelate ligase (EC 6.3.2.13). Genes: murE (B1202_04465, A0A1T1H5D0)
  UDP-N-acetyl-alpha-D-muramoyl-L-alanyl-D-glutamate + meso-2,6-diaminopimelate + ATP = UDP-N-acetyl-alpha-D-muramoyl-L-alanyl-gamma-D-glutamyl-meso-2,6-diaminopimelate + ADP + phosphate + H(+) [RHEA:23676]
Member: peptidoglycan glycosyltransferase (EC 2.4.99.28). Genes: mtgA (B1202_07425, A0A1T1H1A4), B1202_04445 (A0A1T1H4W5), ftsW (B1202_04785, A0A1T1H511), mrdB (B1202_00175, A0A1T1H5J2), B1202_03050 (A0A1T1H712)
  [GlcNAc-(1->4)-Mur2Ac(oyl-L-Ala-gamma-D-Glu-L-Lys-D-Ala-D-Ala)](n)-di-trans,octa-cis-undecaprenyl diphosphate + beta-D-GlcNAc-(1->4)-Mur2Ac(oyl-L-Ala-gamma-D-Glu-L-Lys-D-Ala-D-Ala)-di-trans,octa-cis-undecaprenyl diphosphate = [GlcNAc-(1->4)-Mur2Ac(oyl-L-Ala-gamma-D-Glu-L-Lys-D-Ala-D-Ala)](n+1)-di-trans,octa-cis-undecaprenyl diphosphate + di-trans,octa-cis-undecaprenyl diphosphate + H(+) [RHEA:23708]
Member: UDP-N-acetylmuramoyl-tripeptide--D-alanyl-D-alanine ligase (EC 6.3.2.10). Genes: murF (B1202_04460, A0A1T1H4X2)
  D-alanyl-D-alanine + UDP-N-acetyl-alpha-D-muramoyl-L-alanyl-gamma-D-glutamyl-meso-2,6-diaminopimelate + ATP = UDP-N-acetyl-alpha-D-muramoyl-L-alanyl-gamma-D-glutamyl-meso-2,6-diaminopimeloyl-D-alanyl-D-alanine + ADP + phosphate + H(+) [RHEA:28374]
Member: phospho-N-acetylmuramoyl-pentapeptide-transferase (EC 2.7.8.13). Genes: mraY (B1202_04455, A0A1T1H518)
  UDP-N-acetyl-alpha-D-muramoyl-L-alanyl-gamma-D-glutamyl-meso-2,6-diaminopimeloyl-D-alanyl-D-alanine + di-trans,octa-cis-undecaprenyl phosphate = di-trans,octa-cis-undecaprenyl diphospho-N-acetyl-alpha-D-muramoyl-L-alanyl-D-glutamyl-meso-2,6-diaminopimeloyl-D-alanyl-D-alanine + UMP [RHEA:28386]
Member: undecaprenyldiphospho-muramoylpentapeptide beta-N-acetylglucosaminyltransferase (EC 2.4.1.227). Genes: murG (B1202_10665, A0A1T1GWB7)
  di-trans,octa-cis-undecaprenyl diphospho-N-acetyl-alpha-D-muramoyl-L-alanyl-D-glutamyl-meso-2,6-diaminopimeloyl-D-alanyl-D-alanine + UDP-N-acetyl-alpha-D-glucosamine = di-trans,octa-cis-undecaprenyl diphospho-[N-acetyl-alpha-D-glucosaminyl-(1->4)]-N-acetyl-alpha-D-muramoyl-L-alanyl-D-glutamyl-meso-2,6-diaminopimeloyl-D-alanyl-D-alanine + UDP + H(+) [RHEA:31227]
Other members. Genes: B1202_14050 (A0A1T1GRU9), B1202_13055 (A0A1T1GSA6), murJ (B1202_10975, A0A1T1GWK5), B1202_08690 (A0A1T1GY68), B1202_09100 (A0A1T1GYI8), mrdA (B1202_07050, A0A1T1H0L6), ftsI (B1202_04470, A0A1T1H4V7)

Pathway: peptidoglycan biosynthesis (cell wall biogenesis) in Acinetobacter amyesii.
